Organism: Rhizobacter gummiphilus NS21, genome GCF_002116905.1 (Betaproteobacteria); 2 of 2 orthologous groups of one pathway present.

- AceA, Isocitrate lyase (COG2224; EC 4.1.3.1): A4W93_RS11200 (WP_085754129.1, 428 aa)
  D-threo-isocitrate = glyoxylate + succinate
- AceB, Malate synthase (COG2225; EC 2.3.3.9): A4W93_RS02235 (WP_085749068.1, 526 aa)
  glyoxylate + acetyl-CoA + H2O = (S)-malate + CoA + H(+)

Pathway or system: TCA cycle, glyoxylate bypass.
